UDP-N-acetyl-alpha-D-glucosamine biosynthesis in Pseudonocardia hydrocarbonoxydans

Class: Nucleotide-sugar biosynthesis. Proteins placed by automatic annotation (unreviewed entries).

Sub-pathway: UDP-N-acetyl-alpha-D-glucosamine from N-acetyl-alpha-D-glucosamine 1-phosphate
Step 1 of 1: UDP-N-acetylglucosamine diphosphorylase (EC 2.7.7.23); glucosamine-1-phosphate N-acetyltransferase (EC 2.3.1.157). Genes: glmU (PHY01_28730, A0A4Y3WR75)
  N-acetyl-alpha-D-glucosamine 1-phosphate + UTP + H(+) = UDP-N-acetyl-alpha-D-glucosamine + diphosphate [RHEA:13509]
  alpha-D-glucosamine 1-phosphate + acetyl-CoA = N-acetyl-alpha-D-glucosamine 1-phosphate + CoA + H(+) [RHEA:13725]
